Membrane Lipid Metabolism in Gemmobacter nectariphilus DSM 15620
Subsystem of EMBL GEMs Gemmobacter nectariphilus DSM 15620, a genome-scale metabolic model of Gemmobacter nectariphilus DSM 15620. It holds 57 reactions and 38 genes.
The model file names no subsystems; reactions are grouped by the subsystem or pathway that their identifiers have in BiGG, VMH, KEGG or MetaCyc, so a group may be only a fragment of its pathway.

- 3-Oxooctadecanoyl-CoA + CoA ⇌ Acetyl-CoA + Palmitoyl-CoA (n-C16:0CoA) in the cytosol. Acetyl-CoA acyltransferase (hexadecanoyl-CoA), (r), encoded by WP_028030954.1 or WP_028031519.1.
- 2 Acetyl-CoA ⇌ Acetoacetyl-CoA + CoA in the cytosol. Acetyl-CoA C-acetyltransferase (EC 2.3.1.9), encoded by WP_028029255.1 or WP_028029470.1 or WP_028029996.1 or WP_028030954.1 or WP_028031519.1.
- Acetoacetyl-CoA + H+ + NADH ⇌ (S)-3-Hydroxybutanoyl-CoA + NAD+ in the cytosol. 3-hydroxyacyl-CoA dehydrogenase (acetoacetyl-CoA) (EC 1.1.1.35), encoded by WP_028029449.1 or WP_028030055.1.
- (S)-3-Hydroxybutanoyl-CoA ⇌ Crotonoyl-CoA + H2O in the cytosol. 3-hydroxyacyl-CoA dehydratase (3-hydroxybutanoyl-CoA) (EC 4.2.1.55), encoded by WP_028028564.1 or WP_028029144.1 or WP_028029522.1 or WP_028030347.1 or WP_028030578.1 or WP_028031639.1 or WP_028031711.1 or WP_035025407.1.
- Butanoyl-CoA + FAD ⇌ Crotonoyl-CoA + FADH2 in the cytosol. Acyl-CoA dehydrogenase (butanoyl-CoA) (EC 1.3.99.3), encoded by WP_028028648.1 or WP_028030664.1 or WP_028031515.1 or WP_028031638.1 or WP_028031640.1.
- (S)-3-Hydroxybutanoyl-CoA + NAD+ → Acetoacetyl-CoA + H+ + NADH in the cytosol. 3-hydroxyacyl-CoA dehydrogenase (acetoacetyl-CoA) (EC 1.1.1.35), encoded by WP_028030578.1 or WP_028031709.1.
- Acetoacetyl-CoA + CoA → 2 Acetyl-CoA in the cytosol. 3-ketoacyl-CoA thiolase (EC 2.3.1.9), encoded by WP_028030665.1.
- Acetyl-CoA + Butanoyl-CoA ⇌ 3-Oxohexanoyl-CoA + CoA in the cytosol. Acetyl-CoA C-acyltransferase (butanoyl-CoA) (r) (EC 2.3.1.9), encoded by WP_028030954.1 or WP_028031519.1.
- 3-Oxohexanoyl-CoA + H+ + NADH ⇌ (S)-3-Hydroxyhexanoyl-CoA + NAD+ in the cytosol. 3-hydroxyacyl-CoA dehydrogenase (3-oxohexanoyl-CoA) (EC 1.1.1.35), encoded by WP_028029449.1 or WP_028030055.1.
- (S)-3-Hydroxyhexanoyl-CoA ⇌ H2O + Trans-Hex-2-enoyl-CoA in the cytosol. 3-hydroxyacyl-CoA dehydratase (3-hydroxyhexanoyl-CoA) (EC 4.2.1.74), encoded by WP_028028564.1 or WP_028029144.1 or WP_028029522.1 or WP_028030347.1 or WP_028031639.1 or WP_028031711.1 or WP_035025407.1 or WP_051294606.1.
- FAD + Hexanoyl-CoA (n-C6:0CoA) ⇌ FADH2 + Trans-Hex-2-enoyl-CoA in the cytosol. Acyl-CoA dehydrogenase (hexanoyl-CoA) (EC 1.3.99.3), encoded by WP_028028648.1 or WP_028030664.1 or WP_028031515.1 or WP_028031638.1 or WP_028031640.1.
- (S)-3-Hydroxyhexanoyl-CoA + NAD+ → 3-Oxohexanoyl-CoA + H+ + NADH in the cytosol. 3-hydroxyacyl-CoA dehydrogenase (3-oxohexanoyl-CoA) (EC 1.1.1.35), encoded by WP_028031709.1.
- Acetyl-CoA + Hexanoyl-CoA (n-C6:0CoA) ⇌ 3-Oxooctanoyl-CoA + CoA in the cytosol. Acetyl-CoA C-acyltransferase (hexanoyl-CoA) (r) (EC 2.3.1.9), encoded by WP_028030954.1 or WP_028031519.1.
- 3-Oxooctanoyl-CoA + H+ + NADH ⇌ (S)-3-Hydroxyoctanoyl-CoA + NAD+ in the cytosol. 3-hydroxyacyl-CoA dehydrogenase (3-oxooctanoyl-CoA) (EC 1.1.1.35), encoded by WP_028029449.1 or WP_028030055.1.
- (S)-3-Hydroxyoctanoyl-CoA ⇌ H2O + Trans-Oct-2-enoyl-CoA in the cytosol. 3-hydroxyacyl-CoA dehydratase (3-hydroxyoctanoyl-CoA) (EC 4.2.1.74), encoded by WP_028028564.1 or WP_028029144.1 or WP_028029522.1 or WP_028030347.1 or WP_028031639.1 or WP_028031711.1 or WP_035025407.1 or WP_051294606.1.
- FAD + Octanoyl-CoA (n-C8:0CoA) ⇌ FADH2 + Trans-Oct-2-enoyl-CoA in the cytosol. Acyl-CoA dehydrogenase (octanoyl-CoA) (EC 1.3.99.3), encoded by WP_028028648.1 or WP_028031515.1 or WP_028031638.1 or WP_028031640.1.
- (S)-3-Hydroxyoctanoyl-CoA + NAD+ → 3-Oxooctanoyl-CoA + H+ + NADH in the cytosol. 3-hydroxyacyl-CoA dehydrogenase (3-oxooctanoyl-CoA) (EC 1.1.1.35), encoded by WP_028031709.1.
- Acetyl-CoA + Octanoyl-CoA (n-C8:0CoA) ⇌ 3-Oxodecanoyl-CoA + CoA in the cytosol. Acetyl-CoA C-acyltransferase (octanoyl-CoA) (r) (EC 2.3.1.9), encoded by WP_028030954.1 or WP_028031519.1.
- 3-Oxodecanoyl-CoA + H+ + NADH ⇌ (S)-3-Hydroxydecanoyl-CoA + NAD+ in the cytosol. 3-hydroxyacyl-CoA dehydrogenase (3-oxodecanoyl-CoA) (EC 1.1.1.35), encoded by WP_028029449.1 or WP_028030055.1.
- (S)-3-Hydroxydecanoyl-CoA ⇌ Trans-Dec-2-enoyl-CoA + H2O in the cytosol. 3-hydroxyacyl-CoA dehydratase (3-hydroxydecanoyl-CoA) (EC 4.2.1.74), encoded by WP_028028564.1 or WP_028029144.1 or WP_028029522.1 or WP_028030347.1 or WP_028031639.1 or WP_028031711.1 or WP_035025407.1 or WP_051294606.1.
- Decanoyl-CoA (n-C10:0CoA) + FAD ⇌ Trans-Dec-2-enoyl-CoA + FADH2 in the cytosol. Acyl-CoA dehydrogenase (decanoyl-CoA) (EC 1.3.99.3), encoded by WP_028028648.1 or WP_028031515.1 or WP_028031638.1 or WP_028031640.1.
- (S)-3-Hydroxydecanoyl-CoA + NAD+ → 3-Oxodecanoyl-CoA + H+ + NADH in the cytosol. 3-hydroxyacyl-CoA dehydrogenase (3-oxodecanoyl-CoA) (EC 1.1.1.35), encoded by WP_028031709.1.
- Acetyl-CoA + Dodecanoyl-CoA (n-C12:0CoA) ⇌ 3-Oxotetradecanoyl-CoA + CoA in the cytosol. Acetyl-CoA C-acyltransferase (dodecanoyl-CoA) (r) (EC 2.3.1.9), encoded by WP_028030954.1 or WP_028031519.1.
- 3-Oxotetradecanoyl-CoA + H+ + NADH ⇌ (S)-3-Hydroxytetradecanoyl-CoA + NAD+ in the cytosol. 3-hydroxyacyl-CoA dehydrogenase (3-oxotetradecanoyl-CoA) (EC 1.1.1.35), encoded by WP_028029449.1 or WP_028030055.1.
- (S)-3-Hydroxytetradecanoyl-CoA ⇌ H2O + Trans-Tetradec-2-enoyl-CoA in the cytosol. 3-hydroxyacyl-CoA dehydratase (3-hydroxytetradecanoyl-CoA) (EC 4.2.1.74), encoded by WP_028028564.1 or WP_028029144.1 or WP_028029522.1 or WP_028030347.1 or WP_028031639.1 or WP_028031711.1 or WP_035025407.1 or WP_051294606.1.
- FAD + Tetradecanoyl-CoA (n-C14:0CoA) ⇌ FADH2 + Trans-Tetradec-2-enoyl-CoA in the cytosol. Acyl-CoA dehydrogenase (tetradecanoyl-CoA) (EC 1.3.99.3), encoded by WP_028028648.1 or WP_028031515.1 or WP_028031638.1 or WP_028031640.1.
- Tetradecenoyl-CoA (n-C14:1CoA) ⇌ Trans-Tetradec-2-enoyl-CoA in the cytosol. 3-cis-2-trans-enoyl-CoA isomerase (EC 5.3.3.8), encoded by WP_028028564.1 or WP_028029522.1 or WP_028030347.1 or WP_028031639.1 or WP_028031711.1 or WP_035025407.1.
- (S)-3-Hydroxytetradecanoyl-CoA + NAD+ → 3-Oxotetradecanoyl-CoA + H+ + NADH in the cytosol. 3-hydroxyacyl-CoA dehydrogenase (3-oxotetradecanoyl-CoA) (EC 1.1.1.35), encoded by WP_028031709.1.
- Acetyl-CoA + Tetradecanoyl-CoA (n-C14:0CoA) ⇌ 3-Oxohexadecanoyl-CoA + CoA in the cytosol. Acetyl-CoA C-acyltransferase (tetradecanoyl-CoA) (r) (EC 2.3.1.9), encoded by WP_028030954.1 or WP_028031519.1.
- 3-Oxohexadecanoyl-CoA + H+ + NADH ⇌ (S)-3-Hydroxyhexadecanoyl-CoA + NAD+ in the cytosol. 3-hydroxyacyl-CoA dehydrogenase (3-oxohexadecanoyl-CoA) (EC 1.1.1.35), encoded by WP_028029449.1 or WP_028030055.1.
- (S)-3-Hydroxyhexadecanoyl-CoA ⇌ H2O + Trans-Hexadec-2-enoyl-CoA in the cytosol. 3-hydroxyacyl-CoA dehydratase (3-hydroxyhexadecanoyl-CoA) (EC 4.2.1.74), encoded by WP_028028564.1 or WP_028029144.1 or WP_028029522.1 or WP_028030347.1 or WP_028031639.1 or WP_028031711.1 or WP_035025407.1 or WP_051294606.1.
- FAD + Palmitoyl-CoA (n-C16:0CoA) ⇌ FADH2 + Trans-Hexadec-2-enoyl-CoA in the cytosol. Acyl-CoA dehydrogenase (hexadecanoyl-CoA) (EC 1.3.99.3), encoded by WP_028028648.1 or WP_028031515.1 or WP_028031638.1 or WP_028031640.1.
- Hexadecenoyl-CoA (n-C16:1CoA) ⇌ Trans-Hexadec-2-enoyl-CoA in the cytosol. 3-cis-2-trans-enoyl-CoA isomerase (EC 5.3.3.8), encoded by WP_028028564.1 or WP_028029522.1 or WP_028030347.1 or WP_028031639.1 or WP_028031711.1 or WP_035025407.1.
- (S)-3-Hydroxyhexadecanoyl-CoA + NAD+ → 3-Oxohexadecanoyl-CoA + H+ + NADH in the cytosol. 3-hydroxyacyl-CoA dehydrogenase (3-oxohexadecanoyl-CoA) (EC 1.1.1.35), encoded by WP_028031709.1.
- Acetyl-CoA + ATP + Bicarbonate → ADP + H+ + Malonyl-CoA + Phosphate in the cytosol. Acetyl-CoA carboxylase (EC 6.4.1.2), encoded by WP_028030073.1 and WP_028030157.1 and WP_028030158.1 and WP_028030259.1.
- Acyl carrier protein + Malonyl-CoA ⇌ CoA + Malonyl-[acyl-carrier protein] in the cytosol. Malonyl-CoA-ACP transacylase (EC 2.3.1.86), encoded by WP_028028225.1 or (WP_028028225.1 and WP_028028298.1).
- Acetoacetyl-ACP + 14 H+ + 4 Malonyl-[acyl-carrier protein] + 10 NADPH → 4 Acyl carrier protein + 4 CO2 + Dodecanoyl-ACP (n-C12:0ACP) + 5 H2O + 10 NADP+ in the cytosol. Fatty acid biosynthesis (n-C12:0), encoded by (WP_028028297.1 and WP_028031776.1 and WP_028031777.1 and WP_035026900.1) or (WP_028028297.1 and WP_028031777.1 and WP_028031786.1 and WP_035026900.1).
- Acyl carrier protein + Acetyl-CoA ⇌ Acetyl-ACP + CoA in the cytosol. Acetyl-CoA ACP transacylase (EC 2.3.1.86), encoded by WP_028029951.1 or WP_028031776.1 or WP_028031786.1 or (WP_028028298.1 and WP_028029951.1).
- Acetyl-ACP + H+ + Malonyl-[acyl-carrier protein] → Acyl carrier protein + Acetoacetyl-ACP + CO2 in the cytosol. Beta-ketoacyl-ACP synthase (EC 2.3.1.86), encoded by WP_028029951.1 or WP_028030450.1 or WP_028031776.1 or WP_028031786.1.
- Acetoacetyl-ACP + 17 H+ + 5 Malonyl-[acyl-carrier protein] + 12 NADPH → 5 Acyl carrier protein + 5 CO2 + 6 H2O + Myristoyl-ACP (n-C14:0ACP) + 12 NADP+ in the cytosol. Fatty acid biosynthesis (n-C14:0), encoded by (WP_028028297.1 and WP_028031776.1 and WP_028031777.1 and WP_035026900.1) or (WP_028028297.1 and WP_028031777.1 and WP_028031786.1 and WP_035026900.1).
- Glycerol 3-phosphate + 0.14 Cis-hexadec-9-enoyl-[acyl-carrier protein] (n-C16:1) + 0.04 Myristoyl-ACP (n-C14:0ACP) + Cis-octadec-11-enoyl-[acyl-carrier protein] (n-C18:1) + 0.72 Palmitoyl-ACP (n-C16:0ACP) + 0.1 Cis-tetradec-7-enoyl-[acyl-carrier protein] (n-C14:1) → 2 Acyl carrier protein + 0.02 Phosphatidate (E.coli) in the cytosol. Phosphatidic acid synthase (Ecoli), no gene assigned.
- CTP + H+ + 0.02 Phosphatidate (E.coli) ⇌ Diphosphate + 0.02 CDPdiacylglycerol (E coli) in the cytosol. CDP-Diacylglycerol synthetase (Ecoli), encoded by WP_028028286.1.
- Glycerol 3-phosphate + 0.02 CDPdiacylglycerol (E coli) ⇌ CMP + H+ + 0.02 Phosphatidylglycerophosphate (Ecoli) in the cytosol. Phosphatidylglycerol synthase (Ecoli), encoded by WP_028031525.1.
- H2O + 0.02 Phosphatidylglycerophosphate (Ecoli) → Phosphate + 0.02 Phosphatidylglycerol (Ecoli) in the cytosol. Phosphatidylglycerol phosphate phosphatase (Ecoli) (EC 3.1.3.27), no gene assigned.
- Acetoacetyl-ACP + 20 H+ + 6 Malonyl-[acyl-carrier protein] + 14 NADPH → 6 Acyl carrier protein + 6 CO2 + 7 H2O + 14 NADP+ + Palmitoyl-ACP (n-C16:0ACP) in the cytosol. Fatty acid biosynthesis (n-C16:0), encoded by (WP_028028297.1 and WP_028031776.1 and WP_028031777.1 and WP_035026900.1) or (WP_028028297.1 and WP_028031777.1 and WP_028031786.1 and WP_035026900.1).
- Dodecanoyl-ACP (n-C12:0ACP) + 2 H+ + Malonyl-[acyl-carrier protein] + NADPH → (R)-3-Hydroxytetradecanoyl-[acyl-carrier protein] + Acyl carrier protein + CO2 + NADP+ in the cytosol. 3-hydroxy-myristoyl-ACP synthesis, encoded by (WP_028028297.1 and WP_028031776.1) or (WP_028028297.1 and WP_028031786.1).
- Acetyl-CoA + H+ + Malonyl-[acyl-carrier protein] → Acetoacetyl-ACP + CO2 + CoA in the cytosol. Beta-ketoacyl-ACP synthase (2) (EC 2.3.1.180), encoded by WP_028029951.1 or WP_028031786.1.
- H+ + Malonyl-[acyl-carrier protein] → Acetyl-ACP + CO2 in the cytosol. Malonyl-ACP decarboxylase (EC 4.1.1.87), encoded by WP_028029951.1 or WP_028030450.1 or WP_028031776.1 or WP_028031786.1.
- Dodecanoyl-CoA (n-C12:0CoA) + FAD → Trans-Dodec-2-enoyl-CoA + FADH2 in the cytosol. Acyl-CoA dehydrogenase (dodecanoyl-CoA) (EC 1.3.99.3), encoded by WP_028028648.1 or WP_028031515.1 or WP_028031638.1 or WP_028031640.1.
- (S)-3-Hydroxydodecanoyl-CoA ⇌ Trans-Dodec-2-enoyl-CoA + H2O in the cytosol. 3-hydroxyacyl-CoA dehydratase (3-hydroxydodecanoyl-CoA) (EC 4.2.1.74), encoded by WP_028028564.1 or WP_028029144.1 or WP_028029522.1 or WP_028030347.1 or WP_028031639.1 or WP_028031711.1 or WP_035025407.1.
- FAD + Stearoyl-CoA (n-C18:0CoA) ⇌ FADH2 + Trans-Octadec-2-enoyl-CoA in the cytosol. Acyl-CoA dehydrogenase (octadecanoyl-CoA), encoded by WP_028028648.1 or WP_028031515.1 or WP_028031638.1 or WP_028031640.1.
- Octadecenoyl-CoA (n-C18:1CoA) ⇌ Trans-Octadec-2-enoyl-CoA in the cytosol. 3-cis-2-trans-enoyl-CoA isomerase (EC 5.3.3.8), encoded by WP_028028564.1 or WP_028029522.1 or WP_028030347.1 or WP_028031639.1 or WP_028031711.1 or WP_035025407.1.
- (S)-3-Hydroxyoctadecanoyl-CoA ⇌ H2O + Trans-Octadec-2-enoyl-CoA in the cytosol. 3-hydroxyacyl-CoA dehydratase (3-hydroxyoctadecanoyl-CoA) (EC 4.2.1.134), encoded by WP_028028564.1 or WP_028029522.1 or WP_028030347.1 or WP_028031639.1 or WP_028031711.1 or WP_035025407.1.
- 3-Oxooctadecanoyl-CoA + H+ + NADH ⇌ (S)-3-Hydroxyoctadecanoyl-CoA + NAD+ in the cytosol. 3-hydroxyacyl-CoA dehydrogenase (3-oxooctadecanoyl-CoA), peroxisomal (EC 1.1.1.35), encoded by WP_028029449.1 or WP_028030055.1.
- 3-Oxododecanoyl-CoA + CoA → Acetyl-CoA + Decanoyl-CoA (n-C10:0CoA) in the cytosol. Acetyl-CoA C-acyltransferase (decanoyl-CoA) (r) (EC 2.3.1.9), encoded by WP_028030954.1 or WP_028031519.1.
- 3-Oxododecanoyl-CoA + H+ + NADH ⇌ (S)-3-Hydroxydodecanoyl-CoA + NAD+ in the cytosol. 3-hydroxyacyl-CoA dehydrogenase (3-oxododecanoyl-CoA) (EC 1.1.1.35), encoded by WP_028029449.1 or WP_028030055.1.
- (S)-3-Hydroxydodecanoyl-CoA + NAD+ → 3-Oxododecanoyl-CoA + H+ + NADH in the cytosol. 3-hydroxyacyl-CoA dehydrogenase (3-oxododecanoyl-CoA) (EC 1.1.1.35), encoded by WP_028031709.1.